Organism: Rattus norvegicus (translated from human by orthology)
Evidence: text mining, prediction, high-throughput screens or automatic expansion of pathway diagrams; not curated as such by hand

Text-mined or predicted regulation:
A0A0G2JSI8 regulates transcription of [this gene product] [HTRIdb, ReMap, DoRothEA confidence D; PMID 20610535]
Transcription factors without a cited paper, each regulates transcription of [this gene product]: A0A0A0MY02, A0A0G2JXN7, A0A0G2K7Q3, A0A8I5ZW83, A0A8I5ZY95, A0A8I6ADX8, A0A8I6AKC1, A0A8I6AMA1, A0A8I6GBK7, A6HIJ2, A6HJ62, A6I0N3, A6ILF7, A6IUK8, A6JL60, A6K0R2, A6K2T4, A6K4S7, A6K7B1, A6KC47, A6KCI3, Adnp, Ascl1, Atf2, Atf3, Atf7, B0BMU5, Bach2, Batf, Bcl11a, Bcl6, Bhlhe40, Bmal1, Cebpb, Clock, Creb1, Crem, Cux1, Ebf1, Elf3, Esrra, Fosl1, Fosl2, Foxk2, Foxm1, Foxo1, Foxp1, Gata1, Grhl2, Gtf2b, Hmbox1, Hnf4g, Ikzf1, Irf1, Jun, Jund, Kdm5b, Lhx2, Lyl1, Maf, Mafb, Maff, Mafg, Max, Meis1, Meis2, Mxi1, Myc, Myod1, Ncoa2, Nfe2, Nfe2l2, Nfic, Nfkb2, Nme2, Nr1h2, Nr3c1, Nr4a1, Onecut1, Pax5, Pax6, Pdx1, Pgr, Pknox1, Pou4f2, Prox1, Q6MG87, Rela, Runx2, Runx3, Rxra, Setdb1, Smad1, Smad3, Snai2, Sox10, Sox11, Sox6, Sp1, Tcf12, Tcf3, Tead4, Terf2, Tp63, Twist1, Yy1, Zc3h8, Zfp1007l1, Zfp273l-ps1, Zfp318, Zkscan1, Znf143, Znf750 [ReMap, DoRothEA confidence D]; A0A8I5ZMQ8, A6IHU9, A6JL80, Esr1, Fos, Foxa1, Gata3, Mitf, Runx1, Spi1, Tfap2c, Tp53, Zfp263 [PAZAR, ReMap, DoRothEA confidence B]; A0A8I5ZMT2, A0A8I6APA0, A6HC66, A6HTZ6, Fli1, Klf6, Mef2a, Ncoa3, Nr2f2, Rbpj, Stat5b, Zeb2 [ARACNe-GTEx, ReMap, DoRothEA confidence C]; A6HB98, Erg [ARACNe-GTEx, HOCOMOCO, ReMap, DoRothEA confidence B]; Arnt, Epas1, Tal1 [HOCOMOCO, ReMap, DoRothEA confidence C]; Egr1, Hnf4a, Prdm14 [PAZAR, DoRothEA confidence D]; Ets1 [ARACNe-GTEx, HOCOMOCO, PAZAR, ReMap, DoRothEA confidence A]; Gata2 [HOCOMOCO, PAZAR, ReMap, DoRothEA confidence B]; Tcf7l2 [JASPAR, ReMap, DoRothEA confidence C]

Target: Asap1
Identifier: A0A0G2K451